N-Glycan biosynthesis - Populus trichocarpa (black cottonwood)
KEGG pathway pop00510
Organism: Populus trichocarpa (black cottonwood) (Eukaryotes > Plants > Eudicots > Willow family)
Genes are placed on KEGG's reference pathway by orthology. The organism may not use every step.
Class: Metabolism > Glycan biosynthesis and metabolism

N-glycan precursor biosynthesis (module M00055, complete in this genome)
1. Dolichyl phosphate => N-Acetyl-D-glucosaminyldiphosphodolichol. UDP-N-acetyl-alpha-D-glucosamine + Dolichyl phosphate <=> UMP + N-Acetyl-D-glucosaminyldiphosphodolichol (R05969, EC 2.7.8.15). Catalysed by UDP-N-acetylglucosamine--dolichyl-phosphate N-acetylglucosaminephosphotransferase: 7458952, 7496109.
2. N-Acetyl-D-glucosaminyldiphosphodolichol => N,N'-Chitobiosyldiphosphodolichol. UDP-N-acetyl-D-glucosamine + N-Acetyl-D-glucosaminyldiphosphodolichol <=> UDP + N,N'-Chitobiosyldiphosphodolichol (R05970, EC 2.4.1.141). Catalysed by beta-1,4-N-acetylglucosaminyltransferase: 18098809, 7473871; beta-1,4-N-acetylglucosaminyltransferase: 7496816.
3. N,N'-Chitobiosyldiphosphodolichol => (GlcNAc)2 (Man)1 (PP-Dol)1. GDP-D-mannose + N,N'-Chitobiosyldiphosphodolichol <=> GDP + G00003 (R05972, EC 2.4.1.142). Catalysed by beta-1,4-mannosyltransferase: 18095521.
4. (GlcNAc)2 (Man)1 (PP-Dol)1 => (GlcNAc)2 (Man)2 (PP-Dol)1. GDP-D-mannose + G00003 <=> GDP + G00004 (R05973, EC 2.4.1.132). Catalysed by alpha-1,3/alpha-1,6-mannosyltransferase: 7472343.
5. (GlcNAc)2 (Man)2 (PP-Dol)1 => (GlcNAc)2 (Man)3 (PP-Dol)1. GDP-D-mannose + G00004 <=> GDP + G00005 (R06238, EC 2.4.1.257). Catalysed by alpha-1,3/alpha-1,6-mannosyltransferase: 7472343.
6. (GlcNAc)2 (Man)3 (PP-Dol)1 => (GlcNAc)2 (Man)4 (PP-Dol)1. G00005 + GDP-D-mannose <=> G10526 + GDP (R06127, EC 2.4.1.131). Catalysed by alpha-1,2-mannosyltransferase: 7454543.
7. (GlcNAc)2 (Man)4 (PP-Dol)1 => (GlcNAc)2 (Man)5 (PP-Dol)1. G10526 + GDP-D-mannose <=> G00006 + GDP (R06128, EC 2.4.1.131). Catalysed by alpha-1,2-mannosyltransferase: 7454543.
8. (GlcNAc)2 (Man)5 (PP-Dol)1 => (GlcNAc)2 (Man)6 (PP-Dol)1. Dolichyl phosphate D-mannose + G00006 <=> Dolichyl phosphate + G10595 (R06258, EC 2.4.1.258). Catalysed by alpha-1,3-mannosyltransferase: 7457948.
9. (GlcNAc)2 (Man)6 (PP-Dol)1 => (GlcNAc)2 (Man)7 (PP-Dol)1. Dolichyl phosphate D-mannose + G10595 <=> Dolichyl phosphate + G10596 (R06259, EC 2.4.1.259). Catalysed by alpha-1,2-mannosyltransferase: 7455950.
10. (GlcNAc)2 (Man)7 (PP-Dol)1 => (GlcNAc)2 (Man)8 (PP-Dol)1. Dolichyl phosphate D-mannose + G10596 <=> Dolichyl phosphate + G10597 (R06260, EC 2.4.1.260). Catalysed by alpha-1,6-mannosyltransferase: 7483803.
11. (GlcNAc)2 (Man)8 (PP-Dol)1 => (GlcNAc)2 (Man)9 (PP-Dol)1. Dolichyl phosphate D-mannose + G10597 <=> Dolichyl phosphate + G00007 (R06261, EC 2.4.1.261). Catalysed by alpha-1,2-mannosyltransferase: 7455950.
12. From the substrate of step 1: Dolichyl phosphate => Dolichyl beta-D-glucosyl phosphate. UDP-glucose + Dolichyl phosphate <=> UDP + Dolichyl beta-D-glucosyl phosphate (R01005, EC 2.4.1.117). Catalysed by dolichyl-phosphate beta-glucosyltransferase: 7487956, 7489572.
13. Dolichyl beta-D-glucosyl phosphate + (GlcNAc)2 (Man)9 (PP-Dol)1 => (Glc)1 (GlcNAc)2 (Man)9 (PP-Dol)1. Dolichyl D-glucosyl phosphate + G00007 <=> Dolichyl phosphate + G10598 (R06262, EC 2.4.1.267). Catalysed by alpha-1,3-glucosyltransferase: 18099501, 7477422.
14. (Glc)1 (GlcNAc)2 (Man)9 (PP-Dol)1 => (Glc)2 (GlcNAc)2 (Man)9 (PP-Dol)1. Dolichyl D-glucosyl phosphate + G10598 <=> Dolichyl phosphate + G10599 (R06263, EC 2.4.1.265). Catalysed by alpha-1,3-glucosyltransferase: 18105112.
15. (Glc)2 (GlcNAc)2 (Man)9 (PP-Dol)1 => (Glc)3 (GlcNAc)2 (Man)9 (PP-Dol)1. Dolichyl D-glucosyl phosphate + G10599 <=> Dolichyl phosphate + G00008 (R06264, EC 2.4.1.256). Catalysed by alpha-1,2-glucosyltransferase: 18099975.

N-glycan precursor trimming (module M00073, complete in this genome)
1. (Glc)3 (GlcNAc)2 (Man)9 (Asn)1 => (Glc)2 (GlcNAc)2 (Man)9 (Asn)1. H2O + G00009 <=> beta-D-Glucose + G00171 (R05979, EC 3.2.1.106). Catalysed by mannosyl-oligosaccharide glucosidase: 7477030.
2. (Glc)2 (GlcNAc)2 (Man)9 (Asn)1 => (Glc)1 (GlcNAc)2 (Man)9 (Asn)1. H2O + G00171 <=> D-Glucose + G00010 (R05980, EC 3.2.1.207). Catalysed by mannosyl-oligosaccharide alpha-1,3-glucosidase: 7479164, 7490181.
3. (Glc)1 (GlcNAc)2 (Man)9 (Asn)1 => (GlcNAc)2 (Man)9 (Asn)1. H2O + G00010 <=> D-Glucose + G00011 (R05981, EC 3.2.1.207). Catalysed by mannosyl-oligosaccharide alpha-1,3-glucosidase: 7479164, 7490181.
4. (GlcNAc)2 (Man)9 (Asn)1 => (GlcNAc)2 (Man)8 (Asn)1. H2O + G00011 <=> D-Mannose + G10694 (R06722, EC 3.2.1.209). Catalysed by endoplasmic reticulum Man9GlcNAc2 1,2-alpha-mannosidase: 7472574.
5. (GlcNAc)2 (Man)8 (Asn)1 => (GlcNAc)2 (Man)5 (Asn)1. G10694 + 3 H2O <=> G00012 + 3 D-Mannose (R12479, EC 3.2.1.113). Catalysed by mannosyl-oligosaccharide alpha-1,2-mannosidase: 7490491, 7497790.

Further reactions
(GlcNAc)3 (Man)5 (Asn)1 => (GlcNAc)3 (Man)3 (Asn)1. G00013 + 2 H2O <=> G00014 + 2 alpha-D-Mannose (R05984, EC 3.2.1.114). Catalysed by alpha-mannosidase II: 18095306, 7495932.
(GlcNAc)3 (Man)3 (Asn)1 => (GlcNAc)4 (Man)3 (Asn)1. UDP-N-acetyl-D-glucosamine + G00014 <=> UDP + G00015 (R05985, EC 2.4.1.143). Catalysed by alpha-1,6-mannosyl-glycoprotein beta-1,2-N-acetylglucosaminyltransferase: 7456009.
(GlcNAc)4 (Man)3 (Asn)1 => (GlcNAc)5 (Man)3 (Asn)1. UDP-N-acetyl-D-glucosamine + G00015 <=> UDP + G00019 (R05986, EC 2.4.1.144). Catalysed by beta-1,4-mannosyl-glycoprotein beta-1,4-N-acetylglucosaminyltransferase: 18095324, 18099929, 7459880, 7460749, 7469042.
(Glc)3 (GlcNAc)2 (Man)9 (PP-Dol)1 + Protein asparagine => Dolichyl diphosphate + (Glc)3 (GlcNAc)2 (Man)9 (Asn)1. Protein asparagine + G00008 <=> Dolichyl diphosphate + G00009 (R05976, EC 2.4.99.18). Catalysed by dolichyl-diphosphooligosaccharide---protein glycosyltransferase: 18105627, 7454040, 7461551; dolichyl-diphosphooligosaccharide---protein glycosyltransferase subunit 1 (ribophorin I): 7479880; dolichyl-diphosphooligosaccharide---protein glycosyltransferase subunit DDOST/WBP1: 18099317, 7464045; dolichyl-diphosphooligosaccharide---protein glycosyltransferase subunit MAGT1/TUSC3: 7485433; dolichyl-diphosphooligosaccharide--protein glycosyltransferase subunit KCP2: 18108393.
Dolichol => Dolichyl phosphate. CTP + Dolichol <=> CDP + Dolichyl phosphate (R01018, EC 2.7.1.108). Catalysed by dolichol kinase: 7491163.
GDP-mannose + Dolichyl phosphate => Dolichyl phosphate D-mannose. GDP-mannose + Dolichyl phosphate <=> GDP + Dolichyl phosphate D-mannose (R01009, EC 2.4.1.83). Catalysed by dolichol-phosphate mannosyltransferase: 7485637, 7496860; dolichol phosphate-mannose biosynthesis regulatory protein: 18094131; dolichol-phosphate mannosyltransferase subunit 3: 7471159.
(GlcNAc)2 (Man)5 (Asn)1 => (GlcNAc)3 (Man)5 (Asn)1. UDP-N-acetyl-D-glucosamine + G00012 <=> UDP + G00013 (R05983, EC 2.4.1.101). Catalysed by alpha-1,3-mannosyl-glycoprotein beta-1,2-N-acetylglucosaminyltransferase: 18098157, 7474891.
Dolichyl diphosphate => Dolichyl phosphate. Dolichyl diphosphate + H2O <=> Dolichyl phosphate + Orthophosphate (R01004, EC 3.6.1.43). Catalysed by dolichyldiphosphatase: 18100223, 7467612.
Polyprenol => Dolichol. Dolichol + NADP+ <=> Polyprenol + NADPH + H+ (R12299, EC 1.3.1.94). Catalysed by 3-oxo-5-alpha-steroid 4-dehydrogenase 3 / polyprenol reductase: 7463988, 7477843.
ditrans,polycis-Polyprenal => Dolichal. Dolichal + NADP+ <=> ditrans,polycis-Polyprenal + NADPH + H+ (R13444, EC 1.3.1.94). Catalysed by 3-oxo-5-alpha-steroid 4-dehydrogenase 3 / polyprenol reductase: 7463988, 7477843.

Interactions and regulation (reference wiring, genes placed by orthology)
Key: -> activation, -| inhibition, => induced expression, =| repressed expression, --- binding, -+- dissociation, ..> indirect effect, -/- lost interaction, ... state change.
7472574 [MAN1B] is linked to 7490491 [MAN1A_C]/7497790 [MAN1A_C] (relation type not given)
7490491 [MAN1A_C]/7497790 [MAN1A_C] is linked to 18098157 [MGAT1]/7474891 [MGAT1] (relation type not given)

Modules complete in this genome
N-glycan precursor biosynthesis (M00055)
N-glycosylation by oligosaccharyltransferase (M00072)
N-glycan precursor trimming (M00073)
